A KEGG organism pathway
Organism: Stackebrandtia nassauensis (Prokaryotes > Bacteria > Actinomycetota > Stackebrandtia)
Derived from the reference map by orthology, which does not show that the pathway is active here.

Reactions:
- Homogentisate => 4-Maleylacetoacetate. Homogentisate + Oxygen <=> 4-Maleylacetoacetate (R02519, EC 1.13.11.5). Catalysed by homogentisate 1,2-dioxygenase: Snas_6468.
- 4-Fumarylacetoacetate => Fumarate + Acetoacetate. Acetoacetate + Fumarate <=> 4-Fumarylacetoacetate + H2O (R01364, EC 3.7.1.2). Catalysed by fumarylacetoacetase: Snas_6470.
- Acrylic acid => Propenoyl-CoA. Acetyl-CoA + Acrylic acid <=> Acetate + Propenoyl-CoA (R05509, EC 2.8.3.12). Catalysed by glutaconate CoA-transferase, subunit A: Snas_2328; glutaconate CoA-transferase, subunit B: Snas_2327.
- Acrylamide => Acrylic acid. Acrylic acid + Ammonia <=> Acrylamide + H2O (R05551, EC 3.5.1.4). Catalysed by amidase: Snas_1500.
- 2-Phenylacetamide => Phenylacetic acid. 2-Phenylacetamide + H2O <=> Phenylacetic acid + Ammonia (R02540, EC 3.5.1.4). Catalysed by amidase: Snas_1500.

The pathway described above: Styrene degradation - Stackebrandtia nassauensis
KEGG pathway sna00643
Class: Metabolism > Xenobiotics biodegradation and metabolism
